Dimethylallyl diphosphate biosynthesis in Acinetobacter boissieri

Class: Isoprenoid biosynthesis. Proteins placed by automatic annotation (unreviewed entries).

Sub-pathway: dimethylallyl diphosphate from (2E)-4-hydroxy-3-methylbutenyl diphosphate
Step 1 of 1: 4-hydroxy-3-methylbut-2-enyl diphosphate reductase (EC 1.17.7.4). Genes: ispH (SAMN05421733_107145, A0A1G6HZX0)
  dimethylallyl diphosphate + 2 oxidized [2Fe-2S]-[ferredoxin] + H2O = (2E)-4-hydroxy-3-methylbut-2-enyl diphosphate + 2 reduced [2Fe-2S]-[ferredoxin] + 2 H(+) [RHEA:24825]
  isopentenyl diphosphate + 2 oxidized [2Fe-2S]-[ferredoxin] + H2O = (2E)-4-hydroxy-3-methylbut-2-enyl diphosphate + 2 reduced [2Fe-2S]-[ferredoxin] + 2 H(+) [RHEA:24488]
